Organism: Cereibacter sphaeroides 2.4.1. Proteins placed by automatic annotation (unreviewed entries).

Other members. Genes: RSP_0160 (Q3J1K1)

Pathway: UDP-alpha-D-xylose biosynthesis (nucleotide-sugar biosynthesis) in Cereibacter sphaeroides 2.4.1.
